L-cysteine biosynthesis in Companilactobacillus nuruki

Class: Amino-acid biosynthesis. Proteins placed by automatic annotation (unreviewed entries).

Sub-pathway: L-cysteine from L-serine
Step 1 of 2: serine O-acetyltransferase (EC 2.3.1.30). Genes: CBP76_04820 (A0A2N7AVA5)
  L-serine + acetyl-CoA = O-acetyl-L-serine + CoA [RHEA:24560]
Step 2 of 2: cysteine synthase (EC 2.5.1.47). Genes: cysK (CBP76_04815, A0A2N7AV74)
  O-acetyl-L-serine + hydrogen sulfide = L-cysteine + acetate [RHEA:14829]
